# Mycolic acid biosynthesis - Niveibacterium microcysteis
KEGG pathway niv00074
Organism: Niveibacterium microcysteis (Prokaryotes > Bacteria > Betaproteobacteria > Niveibacterium)
The steps and any description are KEGG's general ones. This genome's genes are matched to them by orthology.
Class: Metabolism > Lipid metabolism

Reactions
  Malonyl-CoA + Acyl-carrier protein => Malonyl-[acyl-carrier protein]. Malonyl-CoA + Acyl-carrier protein <=> CoA + Malonyl-[acyl-carrier protein] (R01626, EC 2.3.1.39). Catalysed by [acyl-carrier-protein] S-malonyltransferase: fabD (JY500_14940).
  Apo-[acyl-carrier protein] => Acyl-carrier protein. CoA + Apo-[acyl-carrier protein] <=> Adenosine 3',5'-bisphosphate + Acyl-carrier protein (R01625, EC 2.7.8.7). Catalysed by holo-[acyl-carrier protein] synthase: JY500_14855.

Other genes on the map
  JY500_05820: acyl carrier protein [K02078]
  acpP (JY500_14930): acyl carrier protein [K02078]
  JY500_15275: acyl carrier protein [K02078]
  JY500_15395: acyl carrier protein [K02078]
  JY500_15400: acyl carrier protein [K02078]
